NAD Metabolism in Hymenobacter mucosus DSM 28041
Subsystem of EMBL GEMs Hymenobacter mucosus DSM 28041, a genome-scale metabolic model of Hymenobacter mucosus DSM 28041. It holds 5 reactions and 4 genes.
The model file names no subsystems; reactions are grouped by the subsystem or pathway that their identifiers have in BiGG, VMH, KEGG or MetaCyc, so a group may be only a fragment of its pathway.

1. Nicotinamide ribonucleotide phosphohydrolase (NMNHYD), EC 3.1.3.5
   H2O + NMN => Phosphate + N Ribosylnicotinamide C11H15N2O5  (cytosol)
   Genes: WP_045687865.1 or WP_045689301.1 or WP_089331878.1

2. Purine nucleoside phosphorylase (PNP), EC 2.4.2.1
   Phosphate + N Ribosylnicotinamide C11H15N2O5 <=> H+ + Nicotinamide + Alpha-D-Ribose 1-phosphate  (cytosol)
   Genes: WP_045688751.1

3. Nucleotide phosphatase (NP1), EC 2.4.2.1
   H+ + Nicotinate + Alpha-D-Ribose 1-phosphate => Phosphate + Nicotinate D-ribonucleoside  (cytosol)
   Genes: WP_045688751.1

4. Nicotinate D-ribonucleotide synthase (ATP) (NICRNS), EC 2.7.1.173
   ATP + Nicotinate D-ribonucleoside => ADP + H+ + Nicotinate D-ribonucleotide  (cytosol)
   Genes: WP_089331878.1

5. 5'-nucleotidase (NT5C), EC 3.1.3.5
   H2O + Nicotinate D-ribonucleotide => Phosphate + Nicotinate D-ribonucleoside  (cytosol)
   Genes: WP_045687865.1 or WP_045689301.1

Genes: WP_089331878.1, WP_045687865.1, WP_045689301.1, WP_045688751.1